Organism: Flavivirga eckloniae. Proteins placed by automatic annotation (unreviewed entries).

Sub-pathway: CMP-3-deoxy-D-manno-octulosonate from 3-deoxy-D-manno-octulosonate and CTP
Step 1 of 1: 3-deoxy-manno-octulosonate cytidylyltransferase (EC 2.7.7.38). Genes: kdsB (C1H87_00190, A0A2K9PWP8)
  3-deoxy-alpha-D-manno-oct-2-ulosonate + CTP = CMP-3-deoxy-beta-D-manno-octulosonate + diphosphate [RHEA:23448]

Pathway: CMP-3-deoxy-D-manno-octulosonate biosynthesis (nucleotide-sugar biosynthesis) in Flavivirga eckloniae.
